D-alanine biosynthesis in Rarobacter incanus

Class: Amino-acid biosynthesis. Proteins placed by automatic annotation (unreviewed entries).

Sub-pathway: D-alanine from L-alanine
Step 1 of 1: alanine racemase (EC 5.1.1.1). Genes: FB389_1811 (A0A542SR48)
  L-alanine = D-alanine [RHEA:20249]
